Glycosphingolipid biosynthesis - globo series in Cucumis sativus
Subsystem of Path2Models BMID000000142512, a genome-scale metabolic model of Cucumis sativus. It holds 3 reactions and 9 genes.
The model assigns no subsystems; reactions are grouped by the KEGG pathway of their KEGG reaction, so a group may be only a fragment of its pathway. Arrows are two-way because the pipeline did not curate directions.

reaction | equation | compartment | EC | gene rule | PMID
UDP-galactose:lactosylceramide 4II-alpha-D-galactosyltransferase | lactosyl-N-acylsphingosine + UDP-alpha-D-galactose ⇌ H(+) + UDP + alpha-D-galactosyl-(1->4)-beta-D-galactosyl-(1->4)-D-glucosyl-(1<->1)-ceramide | intracellular | 2.4.1.228 | LOC101220697 or 101227553 | -
Trihexosylceramide N-acetylhexosaminohydrolase | H2O + N-acetyl-beta-D-galactosaminyl-(1->3)-alpha-D-galactosyl-(1->4)-beta-D-galactosyl-(1->4)-beta-D-glucosyl-(1<->1)-ceramide ⇌ N-acetyl-D-galactosamine + alpha-D-galactosyl-(1->4)-beta-D-galactosyl-(1->4)-D-glucosyl-(1<->1)-ceramide | intracellular | 3.2.1.52 | LOC101202942 or LOC101211123 or LOC101211792 or 101227397 | -
Trihexosylceramide galactohydrolase | lactosyl-N-acylsphingosine + D-galactopyranose ⇌ H2O + alpha-D-galactosyl-(1->4)-beta-D-galactosyl-(1->4)-D-glucosyl-(1<->1)-ceramide | intracellular | 3.2.1.22, 3.2.1.47 | GAL3 or LOC101211924 or LOC101212167 | -